Mycolic acid biosynthesis in Actinocatenispora sera

Class: Lipid metabolism. Proteins placed by automatic annotation (unreviewed entries).

Member: enoyl-[acyl-carrier-protein] reductase (NADH) (EC 1.3.1.9). Genes: Asera_00590 (A0A810KUF7), Asera_41460 (A0A810L7H1)
  a 2,3-saturated acyl-[ACP] + NAD(+) = a (2E)-enoyl-[ACP] + NADH + H(+) [RHEA:10240]
